# Protein biosynthesis > ribosome biogenesis > large ribosomal subunit (LSU) > LSU proteome > component RPL27a

Organism: Brassica oleracea
Source: MapMan bin assignment (PLAZA 5.0)

Genes assigned to this bin (7):
BolC2t08842H, BolC5t30947H, BolC6t38727H, BolC6t39524H, BolC7t42572H, BolC7t44766H, BolC8t49821H

Identifier: 17.1.2.1.28
Parent bin: Protein biosynthesis > ribosome biogenesis > large ribosomal subunit (LSU) > LSU proteome
